Base excision repair - Xanthobacter versatilis
KEGG pathway xau03410
Organism: Xanthobacter versatilis (Prokaryotes > Bacteria > Alphaproteobacteria > Xanthobacter)
The steps and any description are KEGG's general ones. This genome's genes are matched to them by orthology.
Class: Genetic Information Processing > Replication and repair

[Genes]
Xaut_1632: endonuclease III [K10773; EC 3.2.2.-, 4.2.99.18]
Xaut_1172: A/G-specific adenine glycosylase [K03575; EC 3.2.2.31]
Xaut_3307: formamidopyrimidine-DNA glycosylase [K10563; EC 3.2.2.23, 4.2.99.18]
Xaut_3841: HhH-GPD family protein [K01247; EC 3.2.2.21]
Xaut_1417: DNA-3-methyladenine glycosylase I [K01246; EC 3.2.2.20]
Xaut_2373: phage SPO1 DNA polymerase-related protein [K21929; EC 3.2.2.27]
Xaut_3835: Uracil-DNA glycosylase superfamily [K21929; EC 3.2.2.27]
Xaut_0194: exodeoxyribonuclease III Xth [K01142; EC 3.1.11.2]
Xaut_4240: exodeoxyribonuclease III Xth [K01142; EC 3.1.11.2]
Xaut_2377: DNA polymerase I [K02335; EC 2.7.7.7]
Xaut_4751: single-stranded-DNA-specific exonuclease RecJ [K07462; EC 3.1.-.-]
Xaut_1762: DNA ligase, NAD-dependent [K01972; EC 6.5.1.2]
